Lelliottia_amnigena_S34_bc34__testmultiplegenomes_RAST_fbamodel_SEED_model (TheMEMOLab/SalmonMicrobialGenomeAtlas_SMGA): genome-scale metabolic model of Lelliottia amnigena
File Lelliottia_amnigena_S34_bc34__testmultiplegenomes.RAST.fbamodel.sbml in the GitHub repository TheMEMOLab/SalmonMicrobialGenomeAtlas_SMGA.

The model has 1628 reactions, 1520 metabolites and 1785 genes. Metabolites by compartment: cytosol_0 1206, extracellular_0 314.
The model file names no subsystems; reactions are grouped by the subsystem or pathway that their identifiers have in BiGG, VMH, KEGG or MetaCyc, so a group may be only a fragment of its pathway.

Subsystems (reactions, genes):
- Reactions with no subsystem: 375, 395
- Transport: 207, 497
- Exchange and demand reactions: 159, 0
- Purine metabolism: 81, 91
- Pyrimidine metabolism: 75, 65
- Fatty acid biosynthesis: 35, 17
- Cysteine and methionine metabolism: 30, 48
- Glycine, serine and threonine metabolism: 28, 57
- Arginine and proline metabolism: 28, 53
- Phenylalanine, tyrosine and tryptophan biosynthesis: 21, 29
- Glycolysis / Gluconeogenesis: 20, 57
- Pentose phosphate pathway: 20, 31
- Porphyrin and chlorophyll metabolism: 20, 17
- Pentose and glucuronate interconversions: 19, 38
- Alanine, aspartate and glutamate metabolism: 19, 56
- Amino sugar and nucleotide sugar metabolism: 19, 32
- Lipopolysaccharide biosynthesis: 19, 22
- Galactose metabolism: 18, 23
- Nicotinate and nicotinamide metabolism: 18, 35
- Ubiquinone and other terpenoid-quinone biosynthesis: 17, 37
- Fatty acid elongation: 14, 12
- Starch and sucrose metabolism: 14, 25
- Histidine metabolism: 14, 17
- Pyruvate metabolism: 13, 26
- Fructose and mannose metabolism: 13, 14
- Folate biosynthesis: 13, 14
- Vitamin B6 metabolism: 13, 17
- Pantothenate and CoA biosynthesis: 13, 12
- Lysine biosynthesis: 12, 12
- Citrate cycle (TCA cycle): 11, 22
- Valine, leucine and isoleucine biosynthesis: 11, 17
- Terpenoid backbone biosynthesis: 11, 10
- Riboflavin metabolism: 10, 8
- Glyoxylate and dicarboxylate metabolism: 10, 38
- Fatty Acid Degradation: 9, 13
- Thiamine metabolism: 9, 7
- Propanoate metabolism: 8, 20
- Glutathione metabolism: 8, 24
- One carbon pool by folate: 8, 10
- biotin biosynthesis I: 8, 8
- Methane metabolism: 7, 13
- Peptidoglycan biosynthesis: 7, 8
- superpathway of chorismate metabolism: 7, 13
- Valine, leucine and isoleucine degradation: 7, 10
- Nitrogen metabolism: 6, 12
- Phenylalanine metabolism: 6, 29
- Streptomycin biosynthesis: 6, 8
- Biotin metabolism: 6, 11
- molybdenum cofactor biosynthesis: 6, 8
- Glycerophospholipid metabolism: 5, 5
- Ascorbate and aldarate metabolism: 5, 5
- Glycerolipid metabolism: 4, 10
- Sulfur metabolism: 4, 12
- enterobacterial common antigen biosynthesis: 4, 4
- Carbon fixation in photosynthetic organisms: 3, 9
- Butanoate metabolism: 3, 4
- Lysine degradation: 3, 5
- D-Glutamine and D-glutamate metabolism: 3, 3
- glycerol-3-phosphate to cytochrome bo oxidase electron transfer: 2, 5
- Taurine and hypotaurine metabolism: 2, 3
- Carbon fixation pathways in prokaryotes: 2, 6
- aerobic respiration I (cytochrome c): 2, 19
- Biosynthesis of siderophore group nonribosomal peptides: 2, 3
- Lipid A-core biosynthesis (E. coli K-12): 2, 2
- 2-deoxy-D-glucose 6-phosphate degradation: 2, 3
- Inositol phosphate metabolism: 2, 2
- Aminobenzoate degradation: 2, 6
- Lipoic acid metabolism: 2, 2
- adenosylcobalamin biosynthesis II (aerobic): 2, 2
- D-Alanine metabolism: 2, 7
- Tryptophan metabolism: 2, 3
- beta-Alanine metabolism: 2, 2
- long-chain fatty acid activation: 2, 1
- thiazole biosynthesis II (aerobic bacteria): 2, 2
- bis(guanylyl molybdenum cofactor) biosynthesis: 2, 1
- Phosphonate and phosphinate metabolism: 2, 6
- (aminomethyl)phosphonate degradation: 1, 3
- mixed acid fermentation: 1, 11
- glycerol degradation I: 1, 1
- superoxide radicals degradation: 1, 5
- TCA cycle VII (acetate-producers): 1, 1
- ATP biosynthesis: 1, 10
- superpathway of methylglyoxal degradation: 1, 2
- pyruvate to cytochrome bo oxidase electron transfer: 1, 1
- sedoheptulose bisphosphate bypass: 1, 1
- pentose phosphate pathway (oxidative branch) I: 1, 2
- methanogenesis from H2 and CO2: 1, 1
- S-adenosyl-L-methionine cycle I: 1, 2
- superpathway of (Kdo)2-lipid A biosynthesis: 1, 3
- spermine and spermidine degradation I: 1, 3
- sporopollenin precursors biosynthesis: 1, 1
- Cyanoamino acid metabolism: 1, 6
- ketogluconate metabolism: 1, 1
- L-lysine biosynthesis I: 1, 1
- superpathway of phospholipid biosynthesis I (bacteria): 1, 2
- glucose and glucose-1-phosphate degradation: 1, 4
- Butirosin and neomycin biosynthesis: 1, 2
- rubber biosynthesis: 1, 1
- glycerol degradation V: 1, 1
- formaldehyde oxidation II (glutathione-dependent): 1, 1
- heterolactic fermentation: 1, 1
- Tyrosine metabolism: 1, 1
- Biosynthesis of unsaturated fatty acids: 1, 1
- ophiobolin F biosynthesis: 1, 1
- Selenocompound metabolism: 1, 1
- L-methionine salvage from L-homocysteine: 1, 2
- Styrene degradation: 1, 3
- trehalose biosynthesis I: 1, 3
- superpathway of histidine, purine, and pyrimidine biosynthesis: 1, 4
- 9-decynoate biosynthesis: 1, 2
- muropeptide degradation: 1, 1
- pyruvate fermentation to ethanol II: 1, 1
- superpathway of purine nucleotides de novo biosynthesis II: 1, 1
- aminopropanol phosphate biosynthesis II: 1, 1
- superpathway of fucose and rhamnose degradation: 1, 1
- thiamine diphosphate biosynthesis I (E. coli): 1, 1
- L-lysine degradation VII: 1, 0
- prenylated FMNH2 biosynthesis: 1, 1
- thiazole biosynthesis I (facultative anaerobic bacteria): 1, 1
- guanylyl molybdenum cofactor biosynthesis: 1, 1
- pyruvate fermentation to acetate and lactate I: 1, 4
- arsenic detoxification (yeast): 1, 2
- methylerythritol phosphate pathway I: 1, 3
- lipoate biosynthesis and incorporation III (Bacillus): 1, 2
- glycogen degradation I: 1, 2
- iron reduction and absorption: 1, 0

Biomass reaction GramNegativeBiomass auto biomass: 0.00280616 Cu2+ + RNA transcription + 0.00280616 5-Methyltetrahydrofolate + 0.00280616 BIOT + 0.00280616 GSH + 0.00280616 FAD + 0.375389 L-Leucine + 0.241799 L-Isoleucine + 0.00280616 Fe2+ + 0.00280616 Siroheme + 0.135407 GTP + 0.00280616 FMN + 0.184355 L-Proline + 0.00280616 UDP-N-acetylglucosamine + 0.427934 L-Alanine + 0.00280616 Co2+ + 0.0311453 Phosphatidylglycerol dioctadecanoyl + 0.00280616 10-Formyltetrahydrofolate + 0.00280616 Ubiquinone-8 + 0.285438 L-Lysine + 0.00280616 Tetrahydrofolate + 0.0169494 dCTP + 0.00280616 ACP + Protein biosynthesis + 35.5403 H2O + 0.219088 L-Glutamate + DNA replication + 0.120677 L-Tyrosine + 0.50987 Glycine + 0.00280616 NAD + 0.00280616 Riboflavin + 0.00280616 Putrescine + 0.015091 TTP + 0.0169494 dGTP + 0.00280616 Sulfate + 0.00280616 Mg + 0.00280616 Calomide + 0.246697 L-Arginine + 0.0250106 Peptidoglycan polymer (n subunits) + 40.1102 ATP + 0.00280616 Mn2+ + 0.200831 L-Asparagine + 0.00280616 Zn2+ + 0.00280616 2-Demethylmenaquinone 8 + 0.00280616 S-Adenosyl-L-methionine + 0.0250106 Bactoprenyl diphosphate + 0.00280616 K+ + 0.00280616 Spermidine + 0.0761465 L-Cysteine + 0.200831 L-Aspartate + 0.00280616 Heme + 0.0841036 CTP + 0.015091 dATP + 0.00280616 Cl- + 0.0908319 UTP + 0.00280616 Pyridoxal phosphate + 0.0311453 phosphatidylethanolamine dioctadecanoyl + 0.211073 L-Threonine + 0.00280616 TPP + 0.0472019 L-Tryptophan + 0.00280616 CoA + 0.0250106 core oligosaccharide lipid A + 0.179456 L-Serine + 0.352233 L-Valine + 0.00280616 Ca2+ + 0.0792636 L-Histidine + 0.219088 L-Glutamine + 0.0311453 Stearoylcardiolipin (B. subtilis) + 0.127801 L-Methionine + 0.154519 L-Phenylalanine + 0.00280616 Menaquinone 8 + 0.00280616 fe3 + 0.00280616 NADP => 40 ADP + 0.0250106 Peptidoglycan polymer (n-1 subunits) + 39.9972 Phosphate + Biomass + 0.00280616 Dimethylbenzimidazole + 0.00280616 apo-ACP + 40 H+ + 0.00280616 Cobinamide + 0.484599 PPi